Ascorbate and aldarate metabolism - Salarchaeum sp. JOR-1
KEGG pathway salr00053
Organism: Salarchaeum sp. JOR-1 (Prokaryotes > Archaea > Methanobacteriota > Salarchaeum)
The steps and any description are KEGG's general ones. This genome's genes are matched to them by orthology.
Class: Metabolism > Carbohydrate metabolism

Reactions:
- UDP-glucose => UDP-glucuronate. UDP-glucose + H2O + 2 NAD+ <=> UDP-glucuronate + 2 NADH + 2 H+ (R00286, EC 1.1.1.22). Catalysed by UDPglucose 6-dehydrogenase: FQU85_08980.
- D-Glucuronolactone <=> D-Glucarate. D-Glucuronolactone + NAD+ + 2 H2O <=> D-Glucarate + NADH + H+ (R02957, EC 1.2.1.3). Catalysed by aldehyde dehydrogenase (NAD+): FQU85_10855, FQU85_11115, FQU85_07300, FQU85_08790.
- 2,5-Dioxopentanoate <=> 2-Oxoglutarate. 2,5-Dioxopentanoate + NADP+ + H2O <=> 2-Oxoglutarate + NADPH + H+ (R00264, EC 1.2.1.3). Catalysed by aldehyde dehydrogenase (NAD+): FQU85_10855, FQU85_11115, FQU85_07300, FQU85_08790.
- 5-Dehydro-4-deoxy-D-glucarate <=> 2-Hydroxy-3-oxopropanoate + Pyruvate. 5-Dehydro-4-deoxy-D-glucarate <=> Pyruvate + 2-Hydroxy-3-oxopropanoate (R02754, EC 4.1.2.20). Catalysed by 2-dehydro-3-deoxyglucarate aldolase: FQU85_06375.
- 2-Hydroxy-3-oxopropanoate + Pyruvate <=> 2-Dehydro-3-deoxy-D-glucarate (R03277, EC 4.1.2.20). Catalysed by 2-dehydro-3-deoxyglucarate aldolase: FQU85_06375.
